Organism: Paucimonas lemoignei. Proteins placed by automatic annotation (unreviewed entries).

Sub-pathway: phosphatidylglycerol from CDP-diacylglycerol
Step 2 of 2: phosphatidylglycerophosphatase (EC 3.1.3.27). Genes: EDC30_10741 (A0A4R3HU54)
  a 1,2-diacyl-sn-glycero-3-phospho-(1'-sn-glycero-3'-phosphate) + H2O = a 1,2-diacyl-sn-glycero-3-phospho-(1'-sn-glycerol) + phosphate [RHEA:33751]

Pathway: phosphatidylglycerol biosynthesis (phospholipid metabolism) in Paucimonas lemoignei.
